Phytohormone action > jasmonic acid > conjugation and degradation
Cardamine hirsuta, MapMan bin assignment (PLAZA 5.0)

Identifier: 11.7.3
Parent bin: Phytohormone action > jasmonic acid
Child terms with annotated genes: Phytohormone action > jasmonic acid > conjugation and degradation > SAM-dependent carboxyl methyltransferase (1); Phytohormone action > jasmonic acid > conjugation and degradation > jasmonoyl-amino acid synthetase (JAR1) (1); Phytohormone action > jasmonic acid > conjugation and degradation > jasmonoyl-amino acid carboxylase (1); Phytohormone action > jasmonic acid > conjugation and degradation > jasmonoyl-amino acid hydroxylase (3)

Phytohormone action > jasmonic acid > conjugation and degradation > SAM-dependent carboxyl methyltransferase (1):
- CARHR020160

Phytohormone action > jasmonic acid > conjugation and degradation > jasmonoyl-amino acid synthetase (JAR1) (1):
- CARHR141640

Phytohormone action > jasmonic acid > conjugation and degradation > jasmonoyl-amino acid carboxylase (1):
CARHR120320

Phytohormone action > jasmonic acid > conjugation and degradation > jasmonoyl-amino acid hydroxylase (3):
- CARHR157310
- CARHR277300
- CARHR075050
